Organism: Putridiphycobacter roseus. Proteins placed by automatic annotation (unreviewed entries).

Sub-pathway: protoheme from protoporphyrin-IX
Step 1 of 1: protoporphyrin ferrochelatase (EC 4.98.1.1); coproporphyrin ferrochelatase (EC 4.99.1.9). Genes: hemH (DNU06_02890, A0A2W1NIE4)
  heme b + 2 H(+) = protoporphyrin IX + Fe(2+) [RHEA:22584]
  Fe-coproporphyrin III + 2 H(+) = coproporphyrin III + Fe(2+) [RHEA:49572]

Pathway: protoheme biosynthesis (porphyrin-containing compound metabolism) in Putridiphycobacter roseus.
